Solute transport > carrier-mediated transport > DMT superfamily > solute transporter (NIPA)
Beta vulgaris subsp. vulgaris, MapMan bin assignment (MapMan store resource 534)

Identifier: 24.2.1.4
Parent bin: Solute transport > carrier-mediated transport > DMT superfamily

Genes assigned to this bin (8):
- bv1_000920_frfm
- bv6_146440_sgie
- bv_027700_afor
- bv4_073510_dwad
- bv9_214520_wfao
- bv2_034420_wgyr
- bv_008310_tjzx
- bv3_065660_tjht
